Pathway: Glycosaminoglycan biosynthesis - heparan sulfate / heparin - Ruditapes philippinarum (Manila clam)
KEGG pathway rphi00534
Organism: Ruditapes philippinarum (Manila clam) (Eukaryotes > Animals > other Protostomes > Mollusks)
Projected from a reference pathway through KEGG orthologs, so not all of it need apply to this organism.
Class: Metabolism > Glycan biosynthesis and metabolism

## Glycosaminoglycan biosynthesis, linkage tetrasaccharide (module M00057, complete in this genome)
1. [Protein]-L-serine => (Xyl)1 (Ser)1. UDP-D-xylose + [Protein]-L-serine <=> UDP + G00154 (R05925, EC 2.4.2.26). Catalysed by protein xylosyltransferase: 132747109.
2. (Xyl)1 (Ser)1 => (Gal)1 (Xyl)1 (Ser)1. UDP-D-galactose + G00154 <=> UDP + G00155 (R05926, EC 2.4.1.133). Catalysed by xylosylprotein 4-beta-galactosyltransferase: 132723497.
3. (Gal)1 (Xyl)1 (Ser)1 => (Gal)2 (Xyl)1 (Ser)1. UDP-D-galactose + G00155 <=> UDP + G00156 (R05927, EC 2.4.1.134). Catalysed by galactosylxylosylprotein 3-beta-galactosyltransferase: 132720046, 132756340.
4. (Gal)2 (Xyl)1 (Ser)1 => (Gal)2 (GlcA)1 (Xyl)1 (Ser)1. UDP-D-glucuronate + G00156 <=> UDP + G00157 (R05928, EC 2.4.1.135). Catalysed by galactosylgalactosylxylosylprotein 3-beta-glucuronosyltransferase 3: 132722416.

## Glycosaminoglycan biosynthesis, heparan sulfate backbone (module M00059, complete in this genome)
1. (Gal)2 (GlcA)1 (Xyl)1 (Ser)1 => (Gal)2 (GlcA)1 (GlcNAc)1 (Xyl)1 (Ser)1. UDP-N-acetyl-D-glucosamine + G00157 <=> UDP + G00162 (R05930, EC 2.4.1.223). Catalysed by alpha-1,4-N-acetylglucosaminyltransferase EXTL3: 132733114.
2. (Gal)2 (GlcA)1 (GlcNAc)1 (Xyl)1 (Ser)1 => (Gal)2 (GlcA)2 (GlcNAc)1 (Xyl)1 (Ser)1. UDP-D-glucuronate + G00162 <=> UDP + G00163 (R05935, EC 2.4.1.225). Catalysed by glucuronyl/N-acetylglucosaminyl transferase EXT1: 132715401; glucuronyl/N-acetylglucosaminyl transferase EXT2: 132752103.
3. (Gal)2 (GlcA)2 (GlcNAc)1 (Xyl)1 (Ser)1 => (Gal)2 (GlcA)2 (GlcNAc)2 (Xyl)1 (Ser)1. UDP-N-acetyl-D-glucosamine + G00163 <=> UDP + G00164 (R05936, EC 2.4.1.224). Catalysed by alpha-1,4-N-acetylglucosaminyltransferase EXTL3: 132733114.

## Further reactions
- G00164 + UDP-D-glucuronate <=> G00165 + UDP (R10138, EC 2.4.1.225). Catalysed by glucuronyl/N-acetylglucosaminyl transferase EXT1: 132715401; glucuronyl/N-acetylglucosaminyl transferase EXT2: 132752103.
- G00165 + UDP-N-acetyl-D-glucosamine <=> G13062 + UDP (R10139, EC 2.4.1.224). Catalysed by glucuronyl/N-acetylglucosaminyl transferase EXT1: 132715401; glucuronyl/N-acetylglucosaminyl transferase EXT2: 132752103.

## Other genes on the map
- 132727253: LOW QUALITY PROTEIN: bifunctional heparan sulfate N-deacetylase/N-sulfotransferase-like [K02577; EC 3.5.1.-, 2.8.2.8]
- 132732891: bifunctional heparan sulfate N-deacetylase/N-sulfotransferase-like [K02577; EC 3.5.1.-, 2.8.2.8]
- 132748127: D-glucuronyl C5-epimerase-like [K01793; EC 5.1.3.17]
- 132757455: heparan sulfate 2-O-sulfotransferase 1-like [K02513; EC 2.8.2.-]
- 132741066: heparan-sulfate 6-O-sulfotransferase 1-like [K02514; EC 2.8.2.-]
- 132755038: heparan-sulfate 6-O-sulfotransferase 1-B-like [K02514; EC 2.8.2.-]
- 132759964: heparan-sulfate 6-O-sulfotransferase 1-B-like [K02514; EC 2.8.2.-]
- 132722912: heparan sulfate glucosamine 3-O-sulfotransferase 5-like [K01024; EC 2.8.2.23]
- 132733859: heparan sulfate glucosamine 3-O-sulfotransferase 1-like [K01024; EC 2.8.2.23]
- 132746945: heparan sulfate glucosamine 3-O-sulfotransferase 1-like [K01024; EC 2.8.2.23]
- 132754536: heparan sulfate glucosamine 3-O-sulfotransferase 6-like [K01024; EC 2.8.2.23]
- 132718443: heparan sulfate glucosamine 3-O-sulfotransferase 2-like [K07808; EC 2.8.2.29]
- 132718444: heparan sulfate glucosamine 3-O-sulfotransferase 2-like [K07809; EC 2.8.2.30]
- 132719003: heparan sulfate glucosamine 3-O-sulfotransferase 2-like [K07809; EC 2.8.2.30]
- 132724310: heparan sulfate glucosamine 3-O-sulfotransferase 3B1-like [K07809; EC 2.8.2.30]
- 132724988: heparan sulfate glucosamine 3-O-sulfotransferase 2-like [K07809; EC 2.8.2.30]
- 132724989: heparan sulfate glucosamine 3-O-sulfotransferase 2-like [K07809; EC 2.8.2.30]
- 132731345: heparan sulfate glucosamine 3-O-sulfotransferase 5-like [K07809; EC 2.8.2.30]
- 132734282: heparan sulfate glucosamine 3-O-sulfotransferase 5-like [K07809; EC 2.8.2.30]
- 132758915: MATH and LRR domain-containing protein PFE0570w-like [K07809; EC 2.8.2.30]
- 132721061: heparan sulfate glucosamine 3-O-sulfotransferase 1-like [K08104; EC 2.8.2.23]
- 132738755: heparan sulfate glucosamine 3-O-sulfotransferase 5-like [K08104; EC 2.8.2.23]
- 132747867: heparan sulfate glucosamine 3-O-sulfotransferase 5-like [K08104; EC 2.8.2.23]

## Modules complete in this genome
- Glycosaminoglycan biosynthesis, linkage tetrasaccharide (M00057)
- Glycosaminoglycan biosynthesis, heparan sulfate backbone (M00059)
